# Predicted complex ATAD5-CDC6-CHTF18-CHTF8 and others
Organism: Homo sapiens
Complex Portal accession: CPX-21969

Components:
1. RAD17 (Cell cycle checkpoint protein RAD17, UniProt O75943)
2. CHTF8 (Chromosome transmission fidelity protein 8 homolog, UniProt P0CG13)
3. RFC4 (Replication factor C subunit 4, UniProt P35249)
4. RFC2 (Replication factor C subunit 2, UniProt P35250)
5. RFC5 (Replication factor C subunit 5, UniProt P40937)
6. RFC3 (Replication factor C subunit 3, UniProt P40938)
7. SKIC3 (Superkiller complex protein 3, UniProt Q6PGP7)
8. SAMD1 (Sterile alpha motif domain-containing protein 1, UniProt Q6SPF0)
9. CHTF18 (Chromosome transmission fidelity protein 18 homolog, UniProt Q8WVB6)
10. ATAD5 (ATPase family AAA domain-containing protein 5, UniProt Q96QE3)
11. CDC6 (DNA replication factor CDC6, UniProt Q99741)
12. DSCC1 (Sister chromatid cohesion protein DCC1, UniProt Q9BVC3)

hu.MAP: huMAP3_00703.1
Evidence: machine learning method evidence used in automatic assertion (ECO:0008004)